Pathway: Proteasome - Vespa velutina (Asian hornet)
KEGG pathway vve03050
Organism: Vespa velutina (Asian hornet) (Eukaryotes > Animals > Insects > Hymenoptera)
Derived from the reference map by orthology, which does not show that the pathway is active here.
Class: Genetic Information Processing > Folding, sorting and degradation

The proteasome is a protein-destroying apparatus involved in many essential cellular functions, such as regulation of cell cycle, cell differentiation, signal transduction pathways, antigen processing for appropriate immune responses, stress signaling, inflammatory responses, and apoptosis. It is capable of degrading a variety of cellular proteins in a rapid and timely fashion and most substrate proteins are modified by ubiquitin before their degradation by the proteasome. The proteasome is a large protein complex consisting of a proteolytic core called the 20S particle and ancillary factors that regulate its activity in various ways. The most common form is the 26S proteasome containing one 20S core particle and two 19S regulatory particles that enable the proteasome to degrade ubiquitinated proteins by an ATP-dependent mechanism. Another form is the immunoproteasome containing two 11S regulatory particles, PA28 alpha and PA28 beta, which are induced by interferon gamma under the conditions of intensified immune response. Other regulatory particles include PA28 gamma and PA200. Although PA28 gamma also belongs to a family of activators of the 20S proteasome, it is localized within the nucleus and forms a homoheptamer. PA28 gamma has been implicated in the regulation of cell cycle progression and apoptosis. PA200 has been identified as a large nuclear protein that stimulates proteasomal hydrolysis of peptides.

Genes:
Rpn3 (124951597): probable 26S proteasome non-ATPase regulatory subunit 3 [K03033]
124949456: 26S proteasome non-ATPase regulatory subunit 9 isoform X1 [K06693]
Rpn5 (124948895): 26S proteasome non-ATPase regulatory subunit 12 [K03035]
Rpn6 (124956490): 26S proteasome non-ATPase regulatory subunit 11 [K03036]
Rpn7 (124950976): 26S proteasome non-ATPase regulatory subunit 6 [K03037]
124950638: LOW QUALITY PROTEIN: 26S proteasome non-ATPase regulatory subunit 6-like [K03037]
Rpn8 (124950825): 26S proteasome non-ATPase regulatory subunit 7 [K03038]
Rpn9 (124948002): 26S proteasome non-ATPase regulatory subunit 13 [K03039]
Rpn11 (124952579): 26S proteasome non-ATPase regulatory subunit 14 [K03030]
Rpn12 (124951500): 26S proteasome non-ATPase regulatory subunit 8 [K03031]
Sem1 (124955629): 26S proteasome complex subunit SEM1 [K10881]
Rpn10 (124956287): 26S proteasome non-ATPase regulatory subunit 4 [K03029]
124955266: 26S proteasome non-ATPase regulatory subunit 2-like [K03028]
Rpn1 (124956035): 26S proteasome non-ATPase regulatory subunit 2 [K03028]
Rpn2 (124948142): 26S proteasome non-ATPase regulatory subunit 1 isoform X1 [K03032]
Rpn13 (124952631): proteasomal ubiquitin receptor ADRM1 isoform X1 [K06691]
Rpt1 (124947357): 26S proteasome regulatory subunit 7 [K03061]
Rpt2 (124953314): 26S proteasome regulatory subunit 4 [K03062]
Rpt6 (124954126): 26S proteasome regulatory subunit 8 [K03066]
Rpt4 (124947803): 26S proteasome regulatory subunit 10B [K03064]
Rpt5 (124951423): 26S proteasome regulatory subunit 6A-B [K03065]
Rpt3 (124953193): 26S proteasome regulatory subunit 6B [K03063]
REG (124956471): proteasome activator complex subunit 3 isoform X1 [K06698]
124956882: proteasome activator complex subunit 4-like [K06699]
124946596: proteasome subunit alpha type-6-like [K02730; EC 3.4.25.1]
Prosalpha2 (124950404): proteasome subunit alpha type-2 [K02726; EC 3.4.25.1]
Prosalpha3 (124956939): proteasome subunit alpha type-4 [K02728; EC 3.4.25.1]
Prosalpha4 (124953001): proteasome subunit alpha type-7-1 [K02731; EC 3.4.25.1]
Prosalpha5 (124956013): proteasome subunit alpha type-5 [K02729; EC 3.4.25.1]
Prosalpha6 (124947178): proteasome subunit alpha type-1 isoform X1 [K02725; EC 3.4.25.1]
Prosalpha7 (124947578): proteasome subunit alpha type-3 [K02727; EC 3.4.25.1]
Prosbeta1 (124948019): proteasome subunit beta type-6 [K02738; EC 3.4.25.1]
Prosbeta2 (124949344): proteasome subunit beta type-7 [K02739; EC 3.4.25.1]
Prosbeta3 (124950642): proteasome subunit beta type-3 [K02735; EC 3.4.25.1]
124948760: proteasome subunit beta type-2-like [K02734; EC 3.4.25.1]
Prosbeta5 (124948261): proteasome subunit beta type-5 [K02737; EC 3.4.25.1]
Prosbeta6 (124956823): proteasome subunit beta type-1 [K02732; EC 3.4.25.1]
Prosbeta7 (124952181): proteasome subunit beta type-4 [K02736; EC 3.4.25.1]
PI31 (124952020): proteasome inhibitor PI31 subunit [K06700]
Pomp (124947847): proteasome maturation protein [K11599]
